Organism: Corythaeola cristata. Proteins placed by automatic annotation (unreviewed entries).

Member: phosphatidylinositol N-acetylglucosaminyltransferase (EC 2.4.1.198). Genes: Piga (CORCRI_R03316, A0A851LSR4)
  a 1,2-diacyl-sn-glycero-3-phospho-(1D-myo-inositol) + UDP-N-acetyl-alpha-D-glucosamine = a 6-(N-acetyl-alpha-D-glucosaminyl)-1-(1,2-diacyl-sn-glycero-3-phospho)-1D-myo-inositol + UDP + H(+) [RHEA:14789]
Other members. Genes: Pigl (CORCRI_R08947, A0A851LC54), Pigh (CORCRI_R10161, A0A851LC60), Pigx (CORCRI_R07563, A0A851LJ16), Pigu (CORCRI_R06998, A0A851LM85), Pigw (CORCRI_R07944, A0A851LPJ5), Pigv (CORCRI_R07872, A0A851LQN0), Pigk (CORCRI_R09765, A0A851LUP7), Pigo (CORCRI_R04869, A0A851LWU3), Pigc (CORCRI_R08621, A0A851LYE8), Pigs (CORCRI_R06936, A0A851M3B6)

Pathway: glycosylphosphatidylinositol-anchor biosynthesis (glycolipid biosynthesis) in Corythaeola cristata.
